A KEGG organism pathway
Organism: Candidatus Nitrosacidococcus tergens (Prokaryotes > Bacteria > other Gammaproteobacteria > Nitrosacidococcus)
Derived from the reference map by orthology, which does not show that the pathway is active here.
Only part of this genome's gene assignments is listed here.

[Reactions]
Acetyl-CoA => Malonyl-CoA. ATP + Acetyl-CoA + HCO3- <=> ADP + Orthophosphate + Malonyl-CoA (R00742, EC 6.4.1.2). Catalysed by acetyl-CoA carboxylase, biotin carboxylase subunit: accC (NSCAC_1550); acetyl-CoA carboxylase carboxyl transferase subunit alpha: accA (NSCAC_0792); acetyl-CoA carboxylase carboxyl transferase subunit beta: accD (NSCAC_1066); acetyl-CoA carboxylase biotin carboxyl carrier protein: accB (NSCAC_1549).
Fumarate <=> (S)-Malate. (S)-Malate <=> Fumarate + H2O (R01082, EC 4.2.1.2). Catalysed by fumarate hydratase, class II: fumC (NSCAC_0890).
Phosphoenolpyruvate => Oxaloacetate. Orthophosphate + Oxaloacetate <=> H2O + Phosphoenolpyruvate + CO2 (R00345, EC 4.1.1.31). Catalysed by phosphoenolpyruvate carboxylase: ppc (NSCAC_1317).
Succinate => Succinyl-CoA. ATP + Succinate + CoA <=> ADP + Orthophosphate + Succinyl-CoA (R00405, EC 6.2.1.5). Catalysed by succinyl-CoA synthetase alpha subunit: sucD (NSCAC_1476); succinyl-CoA synthetase beta subunit: sucC (NSCAC_1477).
2-Oxoglutarate => Isocitrate. Isocitrate + NADP+ <=> 2-Oxoglutarate + CO2 + NADPH + H+ (R00267, EC 1.1.1.42). Catalysed by isocitrate dehydrogenase: icd (NSCAC_0452).
Isocitrate => cis-Aconitate. Isocitrate <=> cis-Aconitate + H2O (R01900, EC 4.2.1.3). Catalysed by aconitate hydratase A / 2-methylisocitrate dehydratase: acnA (NSCAC_0758).
cis-Aconitate => Citrate. Citrate <=> cis-Aconitate + H2O (R01325, EC 4.2.1.3). Catalysed by aconitate hydratase A / 2-methylisocitrate dehydratase: acnA.
10-Formyltetrahydrofolate => 5,10-Methenyltetrahydrofolate. 5,10-Methenyltetrahydrofolate + H2O <=> 10-Formyltetrahydrofolate + H+ (R01655, EC 3.5.4.9). Catalysed by methylenetetrahydrofolate dehydrogenase (NADP+) / methenyltetrahydrofolate cyclohydrolase: folD (NSCAC_0540).
5,10-Methenyltetrahydrofolate => 5,10-Methylenetetrahydrofolate. 5,10-Methylenetetrahydrofolate + NADP+ <=> 5,10-Methenyltetrahydrofolate + NADPH (R01220, EC 1.5.1.5). Catalysed by methylenetetrahydrofolate dehydrogenase (NADP+) / methenyltetrahydrofolate cyclohydrolase: folD.
5,10-Methylenetetrahydrofolate => 5-Methyltetrahydrofolate. 5-Methyltetrahydrofolate + NAD+ <=> 5,10-Methylenetetrahydrofolate + NADH + H+ (R07168, EC 1.5.1.54). Catalysed by methylenetetrahydrofolate reductase (NADH): metF (NSCAC_1530).
Acetate => Acetyl-CoA. ATP + Acetate + CoA <=> AMP + Diphosphate + Acetyl-CoA (R00235, EC 6.2.1.1). Catalysed by acetyl-CoA synthetase: acs (NSCAC_0815).

This pathway is Carbon fixation pathways in prokaryotes - Candidatus Nitrosacidococcus tergens.
KEGG pathway ntg00720
Class: Metabolism > Energy metabolism
